Pathway: Glycerophospholipid metabolism - Tetrapisispora phaffii
KEGG pathway tpf00564
Organism: Tetrapisispora phaffii (Eukaryotes > Fungi > Ascomycetes > Saccharomycetes)
Projected from a reference pathway through KEGG orthologs, so not all of it need apply to this organism.
Class: Metabolism > Lipid metabolism

## Phosphatidylcholine (PC) biosynthesis, choline => PC (module M00090, complete in this genome)
1) Choline => Choline phosphate. ATP + Choline <=> ADP + Choline phosphate (R01021, EC 2.7.1.32). Catalysed by choline kinase: TPHA0C00780 (TPHA_0C00780).
2) Choline phosphate => CDP-choline. CTP + Choline phosphate <=> Diphosphate + CDP-choline (R01890, EC 2.7.7.15). Catalysed by choline-phosphate cytidylyltransferase: TPHA0A00180 (TPHA_0A00180), TPHA0J03210 (TPHA_0J03210).
3) CDP-choline => Phosphatidylcholine. CDP-choline + 1,2-Diacyl-sn-glycerol <=> CMP + Phosphatidylcholine (R01321, EC 2.7.8.2). Catalysed by diacylglycerol cholinephosphotransferase: TPHA0I01400 (TPHA_0I01400).

## Phosphatidylcholine (PC) biosynthesis, PE => PC (module M00091, complete in this genome)
1) Phosphatidylethanolamine => Phosphatidyl-N-methylethanolamine. S-Adenosyl-L-methionine + Phosphatidylethanolamine <=> S-Adenosyl-L-homocysteine + Phosphatidyl-N-methylethanolamine (R02056, EC 2.1.1.17). Catalysed by phosphatidylethanolamine/phosphatidyl-N-methylethanolamine N-methyltransferase: TPHA0F03600 (TPHA_0F03600); phosphatidylethanolamine N-methyltransferase: TPHA0F00460 (TPHA_0F00460), TPHA0K01880 (TPHA_0K01880).
2) Phosphatidyl-N-methylethanolamine => Phosphatidyl-N-dimethylethanolamine. S-Adenosyl-L-methionine + Phosphatidyl-N-methylethanolamine <=> S-Adenosyl-L-homocysteine + Phosphatidyl-N-dimethylethanolamine (R03424, EC 2.1.1.71). Catalysed by phosphatidylethanolamine/phosphatidyl-N-methylethanolamine N-methyltransferase: TPHA0F03600.
3) Phosphatidyl-N-dimethylethanolamine => Phosphatidylcholine. S-Adenosyl-L-methionine + Phosphatidyl-N-dimethylethanolamine <=> S-Adenosyl-L-homocysteine + Phosphatidylcholine (R01320, EC 2.1.1.71). Catalysed by phosphatidylethanolamine/phosphatidyl-N-methylethanolamine N-methyltransferase: TPHA0F03600.

## Phosphatidylethanolamine (PE) biosynthesis, PA => PS => PE (module M00093, complete in this genome)
1) Phosphatidate => CDP-diacylglycerol. CTP + Phosphatidate <=> Diphosphate + CDP-diacylglycerol (R01799, EC 2.7.7.41). Catalysed by phosphatidate cytidylyltransferase: TPHA0A04160 (TPHA_0A04160).
2) CDP-diacylglycerol => Phosphatidylserine. CDP-diacylglycerol + L-Serine <=> CMP + Phosphatidylserine (R01800, EC 2.7.8.8). Catalysed by CDP-diacylglycerol---serine O-phosphatidyltransferase: TPHA0A05780 (TPHA_0A05780).
3) Phosphatidylserine => Phosphatidylethanolamine. Phosphatidylserine <=> Phosphatidylethanolamine + CO2 (R02055, EC 4.1.1.65). Catalysed by phosphatidylserine decarboxylase: TPHA0F02280 (TPHA_0F02280), TPHA0J03110 (TPHA_0J03110), TPHA0O01550 (TPHA_0O01550).

## Further reactions
Ethanolamine phosphate => CDP-ethanolamine. CTP + Ethanolamine phosphate <=> Diphosphate + CDP-ethanolamine (R02038, EC 2.7.7.14). Catalysed by ethanolamine-phosphate cytidylyltransferase: TPHA0K01430 (TPHA_0K01430).
Phosphatidylcholine => Phosphatidate. Phosphatidylcholine + H2O <=> Phosphatidate + Choline (R01310, EC 3.1.4.4). Catalysed by phospholipase D1/2: TPHA0I00790 (TPHA_0I00790).
Phosphatidate => 1,2-Diacyl-sn-glycerol. Phosphatidate + H2O <=> 1,2-Diacyl-sn-glycerol + Orthophosphate (R02239, EC 3.1.3.4). Catalysed by phosphatidate phosphatase LPIN: TPHA0C03670 (TPHA_0C03670); diacylglycerol diphosphate phosphatase / phosphatidate phosphatase: TPHA0B04700 (TPHA_0B04700), TPHA0D01760 (TPHA_0D01760).
1,2-Diacyl-sn-glycerol => Phosphatidate. CTP + 1,2-Diacyl-sn-glycerol <=> CDP + Phosphatidate (R09944, EC 2.7.1.174). Catalysed by diacylglycerol kinase (CTP): TPHA0G01150 (TPHA_0G01150).
Phosphatidylcholine => 1-Acyl-sn-glycero-3-phosphocholine. Phosphatidylcholine + H2O <=> 1-Acyl-sn-glycero-3-phosphocholine + Fatty acid (R01315, EC 3.1.1.4). Catalysed by TAG lipase / steryl ester hydrolase / phospholipase A2 / LPA acyltransferase: TPHA0G00420 (TPHA_0G00420), TPHA0H01400 (TPHA_0H01400).
1-Acyl-sn-glycero-3-phosphocholine => Phosphatidylcholine. Acyl-CoA + 1-Acyl-sn-glycero-3-phosphocholine <=> CoA + Phosphatidylcholine (R01318, EC 2.3.1.23). Catalysed by lysophospholipid acyltransferase: TPHA0F02600 (TPHA_0F02600).
1-Acyl-sn-glycero-3-phosphocholine => sn-Glycero-3-phosphocholine. 1-Acyl-sn-glycero-3-phosphocholine + H2O <=> sn-Glycero-3-phosphocholine + Fatty acid (R02746, EC 3.1.1.5). Catalysed by lysophospholipid hydrolase: TPHA0B00540 (TPHA_0B00540).
sn-Glycero-3-phosphocholine => sn-Glycerol 3-phosphate + Choline. sn-Glycero-3-phosphocholine + H2O <=> Choline + sn-Glycerol 3-phosphate (R01030, EC 3.1.4.46). Catalysed by glycerophosphodiester phosphodiesterase: TPHA0I01580 (TPHA_0I01580).
sn-Glycerol 3-phosphate <=> Glycerone phosphate. sn-Glycerol 3-phosphate + NAD+ <=> Glycerone phosphate + NADH + H+ (R00842, EC 1.1.1.8). Catalysed by glycerol-3-phosphate dehydrogenase (NAD+): TPHA0H00810 (TPHA_0H00810), TPHA0P00620 (TPHA_0P00620).
Acylglycerone phosphate => 1-Acyl-sn-glycerol 3-phosphate. 1-Acyl-sn-glycerol 3-phosphate + NADP+ <=> Acylglycerone phosphate + NADPH + H+ (R02756, EC 1.1.1.101). Catalysed by 1-acylglycerone phosphate reductase: TPHA0F01320 (TPHA_0F01320).
1-Acyl-sn-glycerol 3-phosphate => Phosphatidate. Phosphatidate + CoA <=> 1-Acyl-sn-glycerol 3-phosphate + Acyl-CoA (R02241, EC 2.3.1.51). Catalysed by lysophosphatidate acyltransferase: TPHA0B00910 (TPHA_0B00910), TPHA0B02370 (TPHA_0B02370); lysophospholipid acyltransferase: TPHA0F02600; TAG lipase / steryl ester hydrolase / phospholipase A2 / LPA acyltransferase: TPHA0G00420, TPHA0H01400; 1-acylglycerol-3-phosphate O-acyltransferase: TPHA0D03180 (TPHA_0D03180).
sn-Glycerol 3-phosphate <=> Glycerone phosphate. sn-Glycerol 3-phosphate + FAD <=> Glycerone phosphate + FADH2 (R00848, EC 1.1.5.3). Catalysed by glycerol-3-phosphate dehydrogenase: TPHA0E00150 (TPHA_0E00150).
sn-Glycerol 3-phosphate => 1-Acyl-sn-glycerol 3-phosphate. sn-Glycerol 3-phosphate + Acyl-CoA <=> 1-Acyl-sn-glycerol 3-phosphate + CoA (R00851, EC 2.3.1.15). Catalysed by glycerol-3-phosphate O-acyltransferase / dihydroxyacetone phosphate acyltransferase: TPHA0J01260 (TPHA_0J01260), TPHA0K01680 (TPHA_0K01680).
2-Acyl-sn-glycero-3-phosphocholine => sn-Glycero-3-phosphocholine. 2-Acyl-sn-glycero-3-phosphocholine + H2O <=> sn-Glycero-3-phosphocholine + Fatty acid (R02747, EC 3.1.1.5). Catalysed by lysophospholipid hydrolase: TPHA0B00540.
Phosphatidylethanolamine => Phosphatidate. Phosphatidylethanolamine + H2O <=> Ethanolamine + Phosphatidate (R02051, EC 3.1.4.4). Catalysed by phospholipase D1/2: TPHA0I00790.
Phosphatidylethanolamine => 1-Acyl-sn-glycero-3-phosphoethanolamine. Phosphatidylethanolamine + H2O <=> 1-Acyl-sn-glycero-3-phosphoethanolamine + Fatty acid (R02053, EC 3.1.1.4). Catalysed by TAG lipase / steryl ester hydrolase / phospholipase A2 / LPA acyltransferase: TPHA0G00420, TPHA0H01400.
1-Acyl-sn-glycero-3-phosphoethanolamine => sn-Glycero-3-phosphoethanolamine. 1-Acyl-sn-glycero-3-phosphoethanolamine + H2O <=> Fatty acid + sn-Glycero-3-phosphoethanolamine (R03416, EC 3.1.1.5). Catalysed by lysophospholipid hydrolase: TPHA0B00540.
sn-Glycero-3-phosphoethanolamine => Ethanolamine + sn-Glycerol 3-phosphate. sn-Glycero-3-phosphoethanolamine + H2O <=> Ethanolamine + sn-Glycerol 3-phosphate (R01470, EC 3.1.4.46). Catalysed by glycerophosphodiester phosphodiesterase: TPHA0I01580.
1-Acyl-sn-glycero-3-phosphoethanolamine => Phosphatidylethanolamine. Phosphatidylethanolamine + CoA <=> 1-Acyl-sn-glycero-3-phosphoethanolamine + Acyl-CoA (R04480, EC 2.3.1.23). Catalysed by lysophospholipid acyltransferase: TPHA0F02600.
2-Acyl-sn-glycero-3-phosphoethanolamine => sn-Glycero-3-phosphoethanolamine. 2-Acyl-sn-glycero-3-phosphoethanolamine + H2O <=> Fatty acid + sn-Glycero-3-phosphoethanolamine (R03417, EC 3.1.1.5). Catalysed by lysophospholipid hydrolase: TPHA0B00540.
CDP-diacylglycerol => Phosphatidylglycerophosphate. CDP-diacylglycerol + sn-Glycerol 3-phosphate <=> CMP + Phosphatidylglycerophosphate (R01801, EC 2.7.8.5). Catalysed by CDP-diacylglycerol---glycerol-3-phosphate 3-phosphatidyltransferase: TPHA0O00310 (TPHA_0O00310).
Phosphatidylglycerophosphate => Phosphatidylglycerol. Phosphatidylglycerophosphate + H2O <=> Phosphatidylglycerol + Orthophosphate (R02029, EC 3.1.3.27). Catalysed by phosphatidylglycerophosphatase: TPHA0E01890 (TPHA_0E01890).
Phosphatidylglycerol => 1,2-Diacyl-sn-glycerol + 1,2-Diacyl-sn-glycerol. Phosphatidylglycerol + H2O <=> 1,2-Diacyl-sn-glycerol + sn-Glycerol 3-phosphate (R02027, EC 3.1.4.-). Catalysed by phosphatidylglycerol phospholipase C: TPHA0J02390 (TPHA_0J02390).
CDP-diacylglycerol + Phosphatidylglycerol => Cardiolipin. Phosphatidylglycerol + CDP-diacylglycerol <=> Cardiolipin + CMP (R02030, EC 2.7.8.41). Catalysed by cardiolipin synthase (CMP-forming): TPHA0A03050 (TPHA_0A03050).
Cardiolipin => Monolysocardiolipin. Cardiolipin + H2O <=> Monolysocardiolipin + Fatty acid (R09038, EC 3.1.1.-). Catalysed by cardiolipin-specific phospholipase: TPHA0O01310 (TPHA_0O01310).
Monolysocardiolipin => Cardiolipin. Acyl-CoA + Monolysocardiolipin <=> CoA + Cardiolipin (R09037, EC 2.3.1.-). Catalysed by monolysocardiolipin acyltransferase: TPHA0D03190 (TPHA_0D03190).
CDP-diacylglycerol => 1-Phosphatidyl-D-myo-inositol. CDP-diacylglycerol + myo-Inositol <=> CMP + 1-Phosphatidyl-D-myo-inositol (R01802, EC 2.7.8.11). Catalysed by CDP-diacylglycerol--inositol 3-phosphatidyltransferase: TPHA0D02940 (TPHA_0D02940), TPHA0D03985 (TPHA_0D03985).
1-Acylglycerophosphoinositol => 1-Phosphatidyl-D-myo-inositol. Acyl-CoA + 1-Acylglycerophosphoinositol <=> CoA + 1-Phosphatidyl-D-myo-inositol (R09034, EC 2.3.1.-). Catalysed by lysophospholipid acyltransferase: TPHA0F02600.
1-Acyl-sn-glycero-3-phosphoserine => Phosphatidylserine. Acyl-CoA + 1-Acyl-sn-glycero-3-phosphoserine <=> CoA + Phosphatidylserine (R09035, EC 2.3.1.-). Catalysed by lysophospholipid acyltransferase: TPHA0F02600.
1-Acyl-sn-glycero-3-phosphoglycerol => Phosphatidylglycerol. Acyl-CoA + 1-Acyl-sn-glycero-3-phosphoglycerol <=> CoA + Phosphatidylglycerol (R09036, EC 2.3.1.-). Catalysed by lysophospholipid acyltransferase: TPHA0F02600.

## Other genes on the map
TPHA0F02460 (TPHA_0F02460): hypothetical protein [K13333; EC 3.1.1.5]
TPHA0J00500 (TPHA_0J00500): hypothetical protein [K13333; EC 3.1.1.5]

## Compounds on the reference map, across all species
Acyl-CoA; L-Serine; Acetaldehyde; sn-Glycerol 3-phosphate; Glycerone phosphate; Choline; Phosphatidylcholine; Ethanolamine; CDP-diacylglycerol; CDP-choline; Phosphatidylglycerol; Ethanolamine phosphate; Phosphatidylethanolamine; Phosphatidate; CDP-glycerol; CDP-ethanolamine; Choline phosphate; sn-Glycerol 1-phosphate; 1,2-Diacyl-sn-glycerol; sn-Glycero-3-phosphocholine; 1-Acyl-sn-glycerol 3-phosphate; 1-Phosphatidyl-D-myo-inositol; N-Methylethanolamine phosphate; sn-Glycero-3-phosphoethanolamine; Phosphatidyl-N-methylethanolamine; Acetylcholine; Phosphatidylserine; Acylglycerone phosphate; 1-Acylglycerophosphoinositol; L-Serine-phosphoethanolamine; Phosphatidylglycerophosphate; 2-Acyl-sn-glycerol 3-phosphate; 1-Acyl-sn-glycero-3-phosphocholine; 2-Acyl-sn-glycero-3-phosphocholine; Phosphatidyl-N-dimethylethanolamine; 1-Acyl-sn-glycero-3-phosphoethanolamine; 3-(O-Geranylgeranyl)-sn-glycerol 1-phosphate; 2,3-Bis-(O-geranylgeranyl)-sn-glycerol 1-phosphate; 2-Acyl-sn-glycero-3-phosphoethanolamine; 2-Acyl-sn-glycero-3-phosphoserine; Aminoacyl-phosphatidylglycerol; Cardiolipin; Triethanolamine; Diethanolamine; Phosphodimethylethanolamine; CDP-2,3-bis-(O-geranylgeranyl)-sn-glycerol; 1-Acyl-sn-glycero-3-phosphoserine; 1-Acyl-sn-glycero-3-phosphoglycerol; Monolysocardiolipin; Diacylglycerylhomoserine; Diacylglyceryl-N,N,N-trimethylhomoserine; 2,3-Bis-(O-geranylgeranyl)-sn-glycero-1-phospho-L-serine; 2,3-Bis-(O-phytanyl)-sn-glycerol 1-phosphate; Heptaprenylglyceryl phosphate; Heptaprenylglycerol; Diacetylheptaprenylglycerol

## Modules complete in this genome
Phosphatidylcholine (PC) biosynthesis, choline => PC (M00090)
Phosphatidylcholine (PC) biosynthesis, PE => PC (M00091)
Phosphatidylethanolamine (PE) biosynthesis, PA => PS => PE (M00093)

## Related pathways
Glycolysis / Gluconeogenesis; Glycine, serine and threonine metabolism; Glycerolipid metabolism; Inositol phosphate metabolism; Glycosylphosphatidylinositol (GPI)-anchor biosynthesis; Ether lipid metabolism; Pyruvate metabolism
